# Taurine and hypotaurine metabolism - Pseudonocardia alni
KEGG pathway palq00430
Organism: Pseudonocardia alni (Prokaryotes > Bacteria > Actinomycetota > Pseudonocardia)
Projected from a reference pathway through KEGG orthologs, so not all of it need apply to this organism.
Only part of this genome's gene assignments is listed here.
Class: Metabolism > Metabolism of other amino acids

[Reactions]
L-Glutamate => 2-Oxoglutarate. L-Glutamate + NAD+ + H2O <=> 2-Oxoglutarate + Ammonia + NADH + H+ (R00243, EC 1.4.1.2). Catalysed by glutamate dehydrogenase: PaSha_03795.
L-Alanine <=> Pyruvate. L-Alanine + NAD+ + H2O <=> Pyruvate + Ammonia + NADH + H+ (R00396, EC 1.4.1.1). Catalysed by alanine dehydrogenase: ald (PaSha_15985).
